MapMan bin: Cell division > DNA replication > organelle machinery > DNA gyrase complex > subunit A
Species: Chenopodium quinoa
Database: MapMan bin assignment (MapMan store resource 546)
Identifier: 13.1.6.3.1
Parent bin: Cell division > DNA replication > organelle machinery > DNA gyrase complex

Genes assigned to this bin (2):
- aur62014305-ra
- aur62034097-ra
